Pathway: Phenazine biosynthesis - Alicyclobacillus mengziensis
KEGG pathway afx00405
Organism: Alicyclobacillus mengziensis (Prokaryotes > Bacteria > Bacilli > Alicyclobacillus)
The steps and any description are KEGG's general ones. This genome's genes are matched to them by orthology.
Class: Metabolism > Biosynthesis of other secondary metabolites

Reactions
- (5S,6S)-6-Amino-5-hydroxycyclohexa-1,3-diene-1-carboxylate <=> (1R,6S)-6-Amino-5-oxocyclohex-2-ene-1-carboxylate (R09707, EC 5.3.3.17). Catalysed by trans-2,3-dihydro-3-hydroxyanthranilate isomerase: JZ786_12525.
- Chorismate => Anthranilate. Chorismate + L-Glutamine <=> Anthranilate + Pyruvate + L-Glutamate (R00986, EC 4.1.3.27). Catalysed by anthranilate synthase component I: JZ786_11240; anthranilate synthase component II: JZ786_11235.
